MapMan bin: Protein translocation > chloroplast > inner envelope TIC translocation system > redox regulon complex > component Tic32
Species: Spirodela polyrhiza
Database: MapMan bin assignment (PLAZA 5.0)
Identifier: 23.1.3.5.1
Parent bin: Protein translocation > chloroplast > inner envelope TIC translocation system > redox regulon complex

Genes assigned to this bin (3):
- Spipo0G0081000
- Spipo16G0037500
- Spipo16G0037600
